Organism: Chlamydomonas reinhardtii
Source: MapMan bin assignment (PLAZA 5.0)

Genes assigned to this bin (1):
- CHLRE_08g358580v5 (uncharacterized protein)

MapMan bin: Amino acid metabolism > biosynthesis > glutamate family > glutamate-derived amino acids > arginine > carbamoyl phosphate synthetase heterodimer > large subunit
Identifier: 4.1.1.1.2.1.1
Parent bin: Amino acid metabolism > biosynthesis > glutamate family > glutamate-derived amino acids > arginine > carbamoyl phosphate synthetase heterodimer
